MapMan bin: Cell wall organisation > cutin and suberin > cuticular lipid formation > acyl-reduction pathway > wax ester synthase and diacylglycerol acyltransferase
Species: Hordeum vulgare
Database: MapMan bin assignment (PLAZA 5.0)
Identifier: 21.9.1.6.2
Parent bin: Cell wall organisation > cutin and suberin > cuticular lipid formation > acyl-reduction pathway

Genes assigned to this bin (19):
- Horvu_MOREX_1H01G001300
- Horvu_MOREX_1H01G550000
- Horvu_MOREX_3H01G010400
- Horvu_MOREX_3H01G016500
- Horvu_MOREX_3H01G016600
- Horvu_MOREX_3H01G089200
- Horvu_MOREX_3H01G372100
- Horvu_MOREX_3H01G372300
- Horvu_MOREX_3H01G451500
- Horvu_MOREX_5H01G484700
- Horvu_MOREX_5H01G485400
- Horvu_MOREX_5H01G485700
- Horvu_MOREX_5H01G485900
- Horvu_MOREX_5H01G486000
- Horvu_MOREX_5H01G517200
- Horvu_MOREX_6H01G003600
- Horvu_MOREX_6H01G086200
- Horvu_MOREX_7H01G102900
- Horvu_MOREX_7H01G126200
